1-deoxy-D-xylulose 5-phosphate biosynthesis in Campylobacter gracilis RM3268

Class: Metabolic intermediate biosynthesis. Proteins placed by automatic annotation (unreviewed entries).

Sub-pathway: 1-deoxy-D-xylulose 5-phosphate from D-glyceraldehyde 3-phosphate and pyruvate
Step 1 of 1: 1-deoxy-D-xylulose-5-phosphate synthase (EC 2.2.1.7). Genes: dxs (CAMGR0001_2537, C8PEP8)
  D-glyceraldehyde 3-phosphate + pyruvate + H(+) = 1-deoxy-D-xylulose 5-phosphate + CO2 [RHEA:12605]
